Peptidyl-diphthamide biosynthesis in Oreotrochilus melanogaster

Class: Protein modification. Proteins placed by automatic annotation (unreviewed entries).

Member: 2-(3-amino-3-carboxypropyl)histidine synthase (EC 2.5.1.108). Genes: Dph1 (OREMEL_R10374, A0A7L3N5Z2)
  L-histidyl-[translation elongation factor 2] + S-adenosyl-L-methionine = 2-[(3S)-amino-3-carboxypropyl]-L-histidyl-[translation elongation factor 2] + S-methyl-5'-thioadenosine + H(+) [RHEA:36783]
Member: diphthine methyl ester synthase (EC 2.1.1.314). Genes: Dph5 (OREMEL_R05952, A0A7L3N050)
  2-[(3S)-amino-3-carboxypropyl]-L-histidyl-[translation elongation factor 2] + 4 S-adenosyl-L-methionine = diphthine methyl ester-[translation elongation factor 2] + 4 S-adenosyl-L-homocysteine + 3 H(+) [RHEA:42652]
Other members. Genes: Dph2 (OREMEL_R02779, A0A7L3NN15)
